Phospholipid biosynthesis in Picrophilus oshimae DSM 9789 DSM 9790

Genome GCF_000008265.1 (Thermoplasmatota); 2 of 8 orthologous groups present.

- Cls, Phosphatidylserine/phosphatidylglycerophosphate/cardiolipin synthase (COG1502; EC 2.7.8.8): PTO_RS05235 (WP_011177793.1, 293 aa)
  a CDP-1,2-diacyl-sn-glycerol + L-serine = a 1,2-diacyl-sn-glycero-3-phospho-L-serine + CMP + H(+)
- PgsA, Phosphatidylglycerophosphate synthase (COG0558; EC 2.7.8.5): PTO_RS06130 (WP_011177968.1, 202 aa)
  a CDP-1,2-diacyl-sn-glycerol + sn-glycerol 3-phosphate = a 1,2-diacyl-sn-glycero-3-phospho-(1'-sn-glycero-3'-phosphate) + CMP + H(+)
Not found in this genome: PlsB (COG2937), PlsC (COG0204), CdsA (COG0575), Psd (COG0688), PgpA (COG1267), PgpB (COG0671)
